Base excision repair - Alistipes finegoldii
KEGG pathway afd03410
Organism: Alistipes finegoldii (Prokaryotes > Bacteria > Bacteroidota > Alistipes)
The steps and any description are KEGG's general ones. This genome's genes are matched to them by orthology.
Class: Genetic Information Processing > Replication and repair

## Genes
Alfi_1247: apurinic endonuclease APN1 [K01151; EC 3.1.21.2]
Alfi_2892: DNA ligase, NAD-dependent [K01972; EC 6.5.1.2]
Alfi_1499: DNA polymerase I [K02335; EC 2.7.7.7]
Alfi_2297: A/G-specific DNA-adenine glycosylase [K03575; EC 3.2.2.31]
Alfi_0392: Uracil-DNA glycosylase [K03648; EC 3.2.2.27]
Alfi_1509: single-stranded-DNA-specific exonuclease [K07462; EC 3.1.-.-]
Alfi_1952: formamidopyrimidine-DNA glycosylase [K10563; EC 3.2.2.23, 4.2.99.18]
Alfi_1570: endonuclease III, DNA-(apurinic or apyrimidinic site) lyase [K10773; EC 3.2.2.-, 4.2.99.18]
